Organism: Sus scrofa

Receptors in cell-cell communication lists:
- APP (Amyloid-beta precursor protein): listed by ConnectomeDB2025; inferred from the human pair; PMID 28785723
- GPC1: listed by ConnectomeDB2025; inferred from the human pair; PMID 10364234, 11375980
- LRP1: listed by ConnectomeDB2025; inferred from the human pair; PMID 36028175
- PLXNA1: listed by ConnectomeDB2025; inferred from the human pair; PMID 25485759
- ROBO1: listed by ConnectomeDB2025; inferred from the human pair; PMID 10102268
- ROBO2: listed by ConnectomeDB2025; inferred from the human pair; PMID 29317497
- ROBO4: listed by ConnectomeDB2025; inferred from the human pair; PMID 15894287

Ligand: SLIT2